Fatty Acid Degradation in Meiothermus ruber DSM 1279
Subsystem of EMBL GEMs Meiothermus ruber DSM 1279, a genome-scale metabolic model of Meiothermus ruber DSM 1279. It holds 3 reactions and 4 genes.
The model file names no subsystems; reactions are grouped by the subsystem or pathway that their identifiers have in BiGG, VMH, KEGG or MetaCyc, so a group may be only a fragment of its pathway.

reaction | equation | compartment | EC | gene rule | PMID
Acyl-CoA dehydrogenase (butanoyl-CoA) | Crotonoyl-CoA + H+ + Nicotinamide adenine dinucleotide - reduced => Butanoyl-CoA + Nicotinamide adenine dinucleotide | cytosol | 1.3.99.2 | WP_013012561.1 or WP_013013377.1 | -
Acyl-CoA dehydrogenase (hexanoyl-CoA) | H+ + Trans-Hex-2-enoyl-CoA + Nicotinamide adenine dinucleotide - reduced => Hexanoyl-CoA (n-C6:0CoA) + Nicotinamide adenine dinucleotide | cytosol | 1.3.1.44 | WP_013012561.1 | -
Fatty acid  CoA ligase  tetradecanoate | ATP + Coenzyme A + Tetradecanoate (n-C14:0) => AMP + Diphosphate + Tetradecanoyl-CoA (n-C14:0CoA) | cytosol | - | WP_013013856.1 or WP_013013935.1 | -

Genes: WP_013012561.1, WP_013013377.1, WP_013013856.1, WP_013013935.1